Arginine biosynthesis in Marmoricola solisilvae YR1

Genome GCF_031656915.1 (Actinomycetota); 10 of 12 orthologous groups present.

- ArgJ, Glutamate N-acetyltransferase (ornithine transacetylase) (COG1364; EC 2.3.1.1;EC 2.3.1.35): Q9R13_RS01820 (WP_310963340.1, 383 aa)
  L-glutamate + acetyl-CoA = N-acetyl-L-glutamate + CoA + H(+); N(2)-acetyl-L-ornithine + L-glutamate = N-acetyl-L-glutamate + L-ornithine
- ArgB, N-acetylglutamate kinase (COG0548; EC 2.7.2.8): Q9R13_RS01825 (WP_310963341.1, 314 aa)
  N-acetyl-L-glutamate + ATP = N-acetyl-L-glutamyl 5-phosphate + ADP
- ArgC, N-acetyl-gamma-glutamylphosphate reductase (COG0002; EC 1.2.1.38): Q9R13_RS01810 (WP_310963337.1, 346 aa)
  N-acetyl-L-glutamate 5-semialdehyde + phosphate + NADP(+) = N-acetyl-L-glutamyl 5-phosphate + NADPH + H(+)
- ArgD, Acetylornithine aminotransferase (COG4992; EC 2.6.1.11;EC 2.6.1.17): Q9R13_RS01830 (WP_310963342.1, 392 aa), Q9R13_RS15375 (WP_310962049.1, 400 aa)
  N(2)-acetyl-L-ornithine + 2-oxoglutarate = N-acetyl-L-glutamate 5-semialdehyde + L-glutamate; N-succinyl-(2S,6S)-2,6-diaminopimelate + 2-oxoglutarate = (S)-2-succinylamino-6-oxoheptanedioate + L-glutamate
- ArgE, Acetylornithine deacetylase (COG0624; EC 3.5.1.16): Q9R13_RS02650 (WP_310963505.1, 439 aa), Q9R13_RS04825 (WP_310963955.1, 443 aa), Q9R13_RS14980 (WP_310961973.1, 396 aa), Q9R13_RS15350 (WP_310962044.1, 447 aa), Q9R13_RS16920 (WP_310962345.1, 357 aa)
  N(2)-acetyl-L-ornithine + H2O = L-ornithine + acetate
- CarA, Carbamoylphosphate synthase small subunit (COG0505; EC 6.3.5.5): Q9R13_RS01625 (WP_310963297.1, 398 aa)
  hydrogencarbonate + L-glutamine + 2 ATP + H2O = carbamoyl phosphate + L-glutamate + 2 ADP + phosphate + 2 H(+)
- CarB, Carbamoylphosphate synthase large subunit (COG0458; EC 6.3.5.5): Q9R13_RS01630 (WP_310963299.1, 1103 aa)
  hydrogencarbonate + L-glutamine + 2 ATP + H2O = carbamoyl phosphate + L-glutamate + 2 ADP + phosphate + 2 H(+)
- ArgF, Ornithine carbamoyltransferase (COG0078; EC 2.1.3.3): Q9R13_RS01835 (WP_310963343.1, 307 aa)
  carbamoyl phosphate + L-ornithine = L-citrulline + phosphate + H(+)
- ArgG, Argininosuccinate synthase (COG0137; EC 6.3.4.5): Q9R13_RS19130 (WP_310962767.1, 477 aa)
  L-citrulline + L-aspartate + ATP = 2-(N(omega)-L-arginino)succinate + AMP + diphosphate + H(+)
- ArgH, Argininosuccinate lyase (COG0165; EC 4.3.2.1): Q9R13_RS01845 (WP_310963345.1, 471 aa)
  2-(N(omega)-L-arginino)succinate = fumarate + L-arginine
Not found in this genome: ArgA (COG1246), ArgD (COG0160)
